Organism: Ancylomarina subtilis. Proteins placed by automatic annotation (unreviewed entries).

Member: 3-deoxy-8-phosphooctulonate synthase (EC 2.5.1.55). Genes: EV201_0982 (A0A4Q7VJR3)
  D-arabinose 5-phosphate + phosphoenolpyruvate + H2O = 3-deoxy-alpha-D-manno-2-octulosonate-8-phosphate + phosphate [RHEA:14053]

Pathway: lipopolysaccharide biosynthesis (bacterial outer membrane biogenesis) in Ancylomarina subtilis.
